Melanogenesis - Chrysemys picta (western painted turtle)
KEGG pathway cpic04916
Organism: Chrysemys picta (western painted turtle) (Eukaryotes > Animals > Reptiles > Testudines)
Genes are placed on KEGG's reference pathway by orthology. The organism may not use every step.
Class: Organismal Systems > Endocrine system

Interactions and regulation (reference wiring, genes placed by orthology):
- Key: -> activation, -| inhibition, => induced expression, =| repressed expression, --- binding, -+- dissociation, ..> indirect effect, -/- lost interaction, ... state change.
- POMC -> MC1R
- MC1R -> GNAS
- GNAS -> ADCY1 group (ADCY1, ADCY2, ADCY3, ADCY4, ADCY5, ADCY6, ADCY7, ADCY8, ADCY9)
- WNT2 group (WNT2, WNT2B, WNT3A, WNT3, WNT4, WNT5B, WNT5A, WNT6, WNT7B, WNT7A, WNT8A, WNT8B, WNT9A, WNT9B, WNT10A, WNT10B, WNT11, WNT16, WNT1, 101944542 [WNT4], 101941719 [WNT11]) -> FZD2 group (FZD2, FZD3, FZD4, FZD8, FZD5, FZD6, FZD1, FZD7, FZD9, FZD10) (phosphorylation)
- FZD2 group -> GNAO1/101949854 [GNAQ] (phosphorylation)
- GNAO1/101949854 [GNAQ] -> DVL3/DVL1 (phosphorylation)
- DVL3/DVL1 -| GSK3B
- GSK3B -| CTNNB1 (phosphorylation)
- CTNNB1 -> TCF7 group (TCF7, TCF7L1, TCF7L2, LEF1)
- TCF7 group => MITF
- ASIP -| MC1R
- PRKACB group (PRKACB, 101933995 [PKA], 101940748 [PKA], 101943008 [PKA], 101951867 [PKA], 101953893 [PKA]) -> the complex of EP300/CREBBP + CREB1 group (CREB1, CREB3L1, CREB3L3, CREB3, CREB3L2, CREB3L4) (phosphorylation)
- the complex of EP300/CREBBP + CREB1 group => MITF
- KITLG -> KIT
- KIT -> HRAS group (HRAS, KRAS, NRAS, 101951310 [KRAS])
- HRAS group -> RAF1
- RAF1 -> MAP2K1/MAP2K2 (phosphorylation)
- MAP2K1/MAP2K2 -> MAPK1/MAPK3 (phosphorylation)
- MAPK1/MAPK3 -> MITF (phosphorylation)
- MITF => TYR; TYRP1; DCT
- EDN1 -> EDNRB/101933665 [EDNRB]
- EDNRB/101933665 [EDNRB] -> GNAO1 group (GNAO1, GNAI3, GNAI2, GNAI1)
- GNAO1 group -> PLCB2 group (PLCB2, PLCB4, PLCB1, PLCB3)
- PLCB2 group is linked to CALM1 group (CALM1, CALM3, CALML3, CALML4, CALM2, CALML6, 101937671 [CALM]) via Calcium cation
- PLCB2 group is linked to PRKCA/PRKCB/PRKCG via Diacylglycerol
- CALM1 group -> CAMK2B group (CAMK2B, CAMK2A, CAMK2D, CAMK2G)
- PRKCA/PRKCB/PRKCG ..> PRKACB group
- PRKCB -> TYR (phosphorylation)

Genes:
- WNT2 (101932483): wingless-type MMTV integration site family, member 2 [K00182]
- WNT2B (101949084): wingless-type MMTV integration site family, member 2 [K00182]
- WNT3A (101945894): wingless-type MMTV integration site family, member 3 [K00312]
- WNT3 (101952473): wingless-type MMTV integration site family, member 3 [K00312]
- WNT4 (101941332): wingless-type MMTV integration site family, member 4 [K00408]
- 101944542: wingless-type MMTV integration site family, member 4 [K00408]
- WNT5B (101931085): wingless-type MMTV integration site family, member 5 [K00444]
- WNT5A (101953903): wingless-type MMTV integration site family, member 5 [K00444]
- WNT6 (101949600): wingless-type MMTV integration site family, member 6 [K00445]
- TYR (101935010): tyrosinase [K00505; EC 1.14.18.1]
- TYRP1 (101947683): 5,6-dihydroxyindole-2-carboxylic acid oxidase isoform X1 [K00506; EC 1.14.18.-]
- WNT7B (101934994): wingless-type MMTV integration site family, member 7 [K00572]
- WNT7A (101939685): wingless-type MMTV integration site family, member 7 [K00572]
- WNT8A (101932342): wingless-type MMTV integration site family, member 8 [K00714]
- WNT8B (101951189): wingless-type MMTV integration site family, member 8 [K00714]
- WNT9A (101945621): wingless-type MMTV integration site family, member 9 [K01064]
- WNT9B (101953294): wingless-type MMTV integration site family, member 9 [K01064]
- WNT10A (101943134): wingless-type MMTV integration site family, member 10 [K01357]
- WNT10B (101951470): wingless-type MMTV integration site family, member 10 [K01357]
- WNT11 (101932131): wingless-type MMTV integration site family, member 11 [K01384]
- 101941719: wingless-type MMTV integration site family, member 11 [K01384]
- WNT16 (101931805): wingless-type MMTV integration site family, member 16 [K01558]
- DCT (101935852): dopachrome tautomerase [K01827; EC 5.3.3.12]
- CTNNB1 (101930846): catenin beta 1 [K02105]
- CALM1 (101936416): calmodulin-1 [K02183]
- 101937671: calmodulin-1 [K02183]
- CALM3 (101938950): calmodulin-3 [K02183]
- CALML3 (101942525): calmodulin isoform X1 [K02183]
- CALML4 (101947874): calmodulin-like protein 4 isoform X1 [K02183]
- CALM2 (101951852): calmodulin-2 [K02183]
- CALML6 (101952671): calmodulin-like protein 6 isoform X1 [K02183]
- FZD2 (101937120): frizzled 2 [K02235]
- FZD3 (101934592): frizzled 3 [K02329]
- DVL3 (101944412): segment polarity protein dishevelled [K02353]
- DVL1 (101945376): segment polarity protein dishevelled [K02353]
- FZD4 (101933480): frizzled 4 [K02354]
- FZD8 (101939081): frizzled 5/8 [K02375]
- FZD5 (101943802): frizzled 5/8 [K02375]
- FZD6 (101949095): frizzled 6 [K02376]
- FZD1 (101949691): frizzled 1/7 [K02432]
- FZD7 (101953561): frizzled 1/7 [K02432]
- TCF7 (101937399): transcription factor 7 isoform X3 [K02620]
- PRKCA (101949360): protein kinase C alpha type isoform X1 [K02677; EC 2.7.11.13]
- HRAS (101937663): GTPase HRas [K02833]
- FZD9 (101933425): frizzled 9/10 [K02842]
- FZD10 (101933716): frizzled 9/10 [K02842]
- GSK3B (101935079): glycogen synthase kinase-3 beta isoform X1 [K03083; EC 2.7.11.26]
- WNT1 (101933470): wingless-type MMTV integration site family, member 1 [K03209]
- 101933665: endothelin receptor type B [K04198]
- EDNRB (101936835): endothelin receptor type B [K04198]
- MC1R (101940692): melanocortin 1 receptor [K04199]
- 101933995: cAMP-dependent protein kinase catalytic subunit alpha-like [K04345; EC 2.7.11.11]
- PRKACB (101935090): cAMP-dependent protein kinase catalytic subunit beta isoform X1 [K04345; EC 2.7.11.11]
- 101940748: cAMP-dependent protein kinase catalytic subunit alpha-like [K04345; EC 2.7.11.11]
- 101943008: cAMP-dependent protein kinase catalytic subunit alpha-like [K04345; EC 2.7.11.11]
- 101951867: cAMP-dependent protein kinase catalytic subunit alpha [K04345; EC 2.7.11.11]
- 101953893: cAMP-dependent protein kinase catalytic subunit alpha-like [K04345; EC 2.7.11.11]
- RAF1 (101933019): RAF proto-oncogene serine/threonine-protein kinase [K04366; EC 2.7.11.1]
- MAP2K1 (101949355): mitogen-activated protein kinase kinase 1 [K04368; EC 2.7.12.2]
- MAP2K2 (101938330): mitogen-activated protein kinase kinase 2 [K04369; EC 2.7.12.2]
- MAPK1 (101936664): mitogen-activated protein kinase 1 isoform X2 [K04371; EC 2.7.11.24]
- MAPK3 (101937531): mitogen-activated protein kinase 3 isoform X1 [K04371; EC 2.7.11.24]
- TCF7L1 (101943923): transcription factor 7-like 1 isoform X1 [K04490]
- TCF7L2 (101938831): transcription factor 7-like 2 isoform X3 [K04491]
- LEF1 (101953582): lymphoid enhancer-binding factor 1 isoform X1 [K04492]
- EP300 (101930946): histone acetyltransferase p300 [K04498; EC 2.3.1.48]
- CREBBP (101940582): CREB-binding protein isoform X3 [K04498; EC 2.3.1.48]
- CAMK2B (101933671): calcium/calmodulin-dependent protein kinase type II subunit beta isoform X14 [K04515; EC 2.7.11.17]
- CAMK2A (101939367): calcium/calmodulin-dependent protein kinase type II subunit alpha isoform X1 [K04515; EC 2.7.11.17]
- CAMK2D (101952653): calcium/calmodulin-dependent protein kinase type II subunit delta isoform X2 [K04515; EC 2.7.11.17]
- CAMK2G (101952899): calcium/calmodulin-dependent protein kinase type II subunit gamma isoform X3 [K04515; EC 2.7.11.17]
- GNAO1 (101939865): guanine nucleotide-binding protein G(o) subunit alpha isoform X1 [K04534]
- GNAI3 (101941167): guanine nucleotide-binding protein G(i) subunit alpha-3 [K04630]
- GNAI2 (101946186): guanine nucleotide-binding protein G(i) subunit alpha-2 isoform X1 [K04630]
- GNAI1 (101948588): guanine nucleotide-binding protein G(i) subunit alpha-1 [K04630]
- GNAS (101939195): guanine nucleotide-binding protein G(s) subunit alpha isoform X1 [K04632]
- 101949854: guanine nucleotide-binding protein G(q) subunit alpha isoform X1 [K04634]
- KIT (101936545): proto-oncogene tyrosine-protein kinase Kit [K05091; EC 2.7.10.1]
- POMC (101945502): proopiomelanocortin [K05228]
- KITLG (101952779): KIT ligand [K05461]
- PLCB2 (101930785): 1-phosphatidylinositol 4,5-bisphosphate phosphodiesterase beta-2 isoform X1 [K05858; EC 3.1.4.11]
- PLCB4 (101931546): 1-phosphatidylinositol 4,5-bisphosphate phosphodiesterase beta-4 isoform X2 [K05858; EC 3.1.4.11]
- PLCB1 (101932753): 1-phosphatidylinositol 4,5-bisphosphate phosphodiesterase beta-1 isoform X1 [K05858; EC 3.1.4.11]
- PLCB3 (101940400): 1-phosphatidylinositol 4,5-bisphosphate phosphodiesterase beta-3 isoform X1 [K05858; EC 3.1.4.11]
- CREB1 (101943249): cyclic AMP-responsive element-binding protein 1 isoform X1 [K05870]
- KRAS (101940651): GTPase KRas isoform X1 [K07827]
- 101951310: GTPase HRas-like isoform X1 [K07827]
- NRAS (101949923): GTPase NRas [K07828]
- ADCY1 (101935286): adenylate cyclase type 1 [K08041; EC 4.6.1.1]
- ADCY2 (101952054): adenylate cyclase type 2 [K08042; EC 4.6.1.1]
- ADCY3 (101948171): adenylate cyclase type 3 isoform X1 [K08043; EC 4.6.1.1]
- ADCY4 (101936524): adenylate cyclase type 4 isoform X2 [K08044; EC 4.6.1.1]
- ADCY5 (101950146): adenylate cyclase type 5 isoform X1 [K08045; EC 4.6.1.1]
- ADCY6 (101948443): adenylate cyclase type 6 [K08046; EC 4.6.1.1]
- ADCY7 (101938536): LOW QUALITY PROTEIN: adenylate cyclase type 7 [K08047; EC 4.6.1.1]
- ADCY8 (101947738): adenylate cyclase type 8 isoform X2 [K08048; EC 4.6.1.1]
- ADCY9 (101940138): adenylate cyclase type 9 isoform X1 [K08049; EC 4.6.1.1]
- ASIP (101945386): agouti signaling protein [K08725]
- CREB3L1 (101931889): cyclic AMP-responsive element-binding protein 3-like protein 1 isoform X1 [K09048]
- CREB3L3 (101933099): cyclic AMP-responsive element-binding protein 3-like protein 3 isoform X2 [K09048]
- CREB3 (101933490): cyclic AMP-responsive element-binding protein 3 isoform X1 [K09048]
- CREB3L2 (101941397): cyclic AMP-responsive element-binding protein 3-like protein 2 isoform X1 [K09048]
- CREB3L4 (101949087): cyclic AMP-responsive element-binding protein 3-like protein 4 isoform X1 [K09048]
- MITF (101931241): microphthalmia-associated transcription factor isoform X1 [K09455]
- EDN1 (101935305): endothelin-1 [K16366]
- PRKCB (101951581): protein kinase C beta type isoform X1 [K19662; EC 2.7.11.13]
- PRKCG (101937053): LOW QUALITY PROTEIN: protein kinase C gamma type [K19663; EC 2.7.11.13]
